# Sphingolipid metabolism - Indicator indicator (greater honeyguide)
KEGG pathway iin00600
Organism: Indicator indicator (greater honeyguide) (Eukaryotes > Animals > Birds > other Telluraves)
Projected from a reference pathway through KEGG orthologs, so not all of it need apply to this organism.
Only part of this genome's gene assignments is listed here.
Class: Metabolism > Lipid metabolism

Sphingosine biosynthesis (module M00099, complete in this genome):
1. Palmitoyl-CoA => 3-Dehydrosphinganine. Palmitoyl-CoA + L-Serine <=> 3-Dehydrosphinganine + CoA + CO2 (R01281, EC 2.3.1.50). Catalysed by serine palmitoyltransferase: SPTLC3 (128968974), SPTLC1 (128979255), SPTLC2 (128981593).
2. 3-Dehydrosphinganine => Sphinganine. Sphinganine + NADP+ <=> 3-Dehydrosphinganine + NADPH + H+ (R02978, EC 1.1.1.102). Catalysed by 3-dehydrosphinganine reductase: KDSR (128967594).
3. Sphinganine => Dihydroceramide. Acyl-CoA + Sphinganine <=> CoA + Dihydroceramide (R06517, EC 2.3.1.297, 2.3.1.298, 2.3.1.299). Catalysed by sphingoid base N-stearoyltransferase: CERS1 (128978399); very-long-chain ceramide synthase: 128978327; very-long-chain ceramide synthase / ultra-long-chain ceramide synthase: CERS3 (128972139).
4. Dihydroceramide => N-Acylsphingosine. Dihydroceramide + 2 Ferrocytochrome b5 + Oxygen + 2 H+ <=> N-Acylsphingosine + 2 Ferricytochrome b5 + 2 H2O (R06519, EC 1.14.19.17). Catalysed by sphingolipid 4-desaturase/C4-monooxygenase: DEGS1 (128977198), DEGS2 (128981602).
5. N-Acylsphingosine => Sphingosine. N-Acylsphingosine + H2O <=> Fatty acid + Sphingosine (R01494, EC 3.5.1.23). Catalysed by alkaline ceramidase: ACER1 (128978402), ACER2 (128979189); acid ceramidase: ASAH1 (128968506).

Further reactions:
  Glucosylceramide => Lactosylceramide. Glucosylceramide + UDP-alpha-D-galactose <=> Lactosylceramide + UDP (R03354, EC 2.4.1.274). Catalysed by beta-1,4-galactosyltransferase 6: B4GALT6 (128977195); beta-1,4-galactosyltransferase 5: B4GALT5 (128975127).
  Sphingosine 1-phosphate => Ethanolamine phosphate. Sphingosine 1-phosphate <=> Ethanolamine phosphate + Hexadecenal (R06516, EC 4.1.2.27). Catalysed by sphinganine-1-phosphate aldolase: SGPL1 (128968170).
  Dihydroceramide => Sphinganine. Dihydroceramide + H2O <=> Fatty acid + Sphinganine (R06518, EC 3.5.1.23). Catalysed by dihydroceramidase: ACER3 (128970006); acid ceramidase: ASAH1.
  Sphinganine 1-phosphate => Ethanolamine phosphate. Sphinganine 1-phosphate <=> Ethanolamine phosphate + Hexadecanal (R02464, EC 4.1.2.27). Catalysed by sphinganine-1-phosphate aldolase: SGPL1.
  Sphinganine 1-phosphate => Sphinganine. Sphinganine 1-phosphate + H2O <=> Sphinganine + Orthophosphate (R06520, EC 3.1.3.4). Catalysed by phospholipid phosphatase: PLPP3 (128969414), PLPP2 (128978295), PLPP1 (128979832); sphingosine-1-phosphate phosphatase 1: SGPP1 (128981712); sphingosine-1-phosphate phosphotase 2: SGPP2 (128970871).
  Phytoceramide => Phytosphingosine. Phytoceramide + H2O <=> Fatty acid + Phytosphingosine (R06528, EC 3.5.1.23). Catalysed by acid ceramidase: ASAH1.
  N-Acylsphingosine => Ceramide 1-phosphate. ATP + N-Acylsphingosine <=> ADP + Ceramide 1-phosphate (R01495, EC 2.7.1.138). Catalysed by ceramide kinase: CERK (128980996).
  Ceramide 1-phosphate => N-Acylsphingosine. Ceramide 1-phosphate + H2O <=> N-Acylsphingosine + Orthophosphate (R06522, EC 3.1.3.4). Catalysed by phospholipid phosphatase: PLPP3, PLPP2, PLPP1; sphingosine-1-phosphate phosphatase 1: SGPP1; sphingosine-1-phosphate phosphotase 2: SGPP2.
  Galactosylceramide => N-Acylsphingosine. Galactosylceramide + H2O <=> D-Galactose + N-Acylsphingosine (R03617, EC 3.2.1.46). Catalysed by galactosylceramidase: GALC (128981425).
  Sphingomyelin => N-Acylsphingosine. Sphingomyelin + H2O <=> N-Acylsphingosine + Choline phosphate (R02541, EC 3.1.4.12). Catalysed by sphingomyelin phosphodiesterase 2: SMPD2 (128978185); sphingomyelin phosphodiesterase 3: SMPD3 (128973517); sphingomyelin phosphodiesterase 4: SMPD4 (128975550).
  N-Acylsphingosine <=> Sphingomyelin. N-Acylsphingosine + Phosphatidylcholine <=> Sphingomyelin + 1,2-Diacyl-sn-glycerol (R08969, EC 2.7.8.27). Catalysed by sphingomyelin synthase / ceramide phosphoethanolamine synthase / phosphatidylethanolamine phospholipase C: SGMS1 (128967844), SGMS2 (128968600).
  N-Acylsphingosine => Ceramide phosphoethanolamine. Phosphatidylethanolamine + N-Acylsphingosine <=> Ceramide phosphoethanolamine + 1,2-Diacyl-sn-glycerol (R13541, EC 2.7.8.48). Catalysed by sphingomyelin synthase / ceramide phosphoethanolamine synthase / phosphatidylethanolamine phospholipase C: SGMS1, SGMS2; ceramide phosphoethanolamine synthase / phosphatidylethanolamine phospholipase C: SAMD8 (128967899).
  Digalactosylceramide => Galactosylceramide. Digalactosylceramide + H2O <=> Galactosylceramide + D-Galactose (R04019, EC 3.2.1.22). Catalysed by alpha-galactosidase: GLA (128972739).
  Galactosylceramide => Sulfatide. 3'-Phosphoadenylyl sulfate + Galactosylceramide <=> Adenosine 3',5'-bisphosphate + Sulfatide (R04017, EC 2.8.2.11). Catalysed by galactosylceramide sulfotransferase: GAL3ST1 (128975820).
  Sulfatide => Galactosylceramide. Sulfatide + H2O <=> Galactosylceramide + Sulfate (R04856, EC 3.1.6.8). Catalysed by arylsulfatase A: ARSA (128981022).
  Digalactosylceramide => Digalactosylceramide sulfate. 3'-Phosphoadenylyl sulfate + Digalactosylceramide <=> Adenosine 3',5'-bisphosphate + Digalactosylceramide sulfate (R05105, EC 2.8.2.11). Catalysed by galactosylceramide sulfotransferase: GAL3ST1.
  Sphingosine => N-Acylsphingosine. Acyl-CoA + Sphingosine <=> CoA + N-Acylsphingosine (R01496, EC 2.3.1.297, 2.3.1.298, 2.3.1.299). Catalysed by sphingoid base N-stearoyltransferase: CERS1; very-long-chain ceramide synthase: 128978327; very-long-chain ceramide synthase / ultra-long-chain ceramide synthase: CERS3.
  Psychosine => Sphingosine. Psychosine + H2O <=> D-Galactose + Sphingosine (R13179, EC 3.2.1.46). Catalysed by galactosylceramidase: GALC.
  Glucosylceramide => N-Acylsphingosine. Glucosylceramide + H2O <=> D-Glucose + N-Acylsphingosine (R01498, EC 3.2.1.45). Catalysed by non-lysosomal glucosylceramidase: GBA2 (128979628).
  Lactosylceramide => Glucosylceramide. Lactosylceramide + H2O <=> Glucosylceramide + D-Galactose (R03355, EC 3.2.1.23). Catalysed by beta-galactosidase: GLB1 (128970094).
  Lactosylceramide => Lactosylceramide sulfate. 3'-Phosphoadenylyl sulfate + Lactosylceramide <=> Adenosine 3',5'-bisphosphate + Lactosylceramide sulfate (R12960, EC 2.8.2.11). Catalysed by galactosylceramide sulfotransferase: GAL3ST1.
  Lactosylceramide sulfate => Lactosylceramide. Lactosylceramide sulfate + H2O <=> Lactosylceramide + Sulfate (R12961, EC 3.1.6.8). Catalysed by arylsulfatase A: ARSA.
  Sphingosine 1-phosphate => Sphingosine. Sphingosine 1-phosphate + H2O <=> Sphingosine + Orthophosphate (R06521, EC 3.1.3.4). Catalysed by phospholipid phosphatase: PLPP3, PLPP2, PLPP1; sphingosine-1-phosphate phosphatase 1: SGPP1; sphingosine-1-phosphate phosphotase 2: SGPP2.
  GM4 => Galactosylceramide. Galactosylceramide + N-Acetylneuraminate <=> GM4 + H2O (R04018, EC 3.2.1.18). Catalysed by sialidase-2/3/4: NEU4 (128970504), NEU2 (128970866).
  alpha-D-Galactosyl-(1->4)-beta-D-galactosyl-(1->4)-beta-D-glucosyl-(1<->1)-ceramide => Lactosylceramide. alpha-D-Galactosyl-(1->4)-beta-D-galactosyl-(1->4)-beta-D-glucosyl-(1<->1)-ceramide + H2O <=> D-Galactose + Lactosylceramide (R03618, EC 3.2.1.22). Catalysed by alpha-galactosidase: GLA.
  D-Galactosyl-N-acetyl-D-galactosaminyl-(N-acetylneuraminyl)-D-galactosyl-D-glucosylceramide => N-Acetyl-D-galactosaminyl-(N-acetylneuraminyl)-D-galactosyl-D-glucosylceramide. D-Galactosyl-N-acetyl-D-galactosaminyl-(N-acetylneuraminyl)-D-galactosyl-D-glucosylceramide + H2O <=> N-Acetyl-D-galactosaminyl-(N-acetylneuraminyl)-D-galactosyl-D-glucosylceramide + D-Galactose (R04633, EC 3.2.1.23). Catalysed by beta-galactosidase: GLB1.
  GM3 => Lactosylceramide. Lactosylceramide + N-Acetylneuraminate <=> GM3 + H2O (R03491, EC 3.2.1.18). Catalysed by sialidase-2/3/4: NEU4, NEU2.
  GA1 => GA2. GA1 + H2O <=> GA2 + D-Galactose (R05112, EC 3.2.1.23). Catalysed by beta-galactosidase: GLB1.
  D-Glucosylsphingosine => Sphingosine. D-Glucosylsphingosine + H2O <=> D-Glucose + Sphingosine (R13178, EC 3.2.1.45). Catalysed by non-lysosomal glucosylceramidase: GBA2.

Other genes on the map:
  GM2A (128972987): ganglioside GM2 activator [K12383]

Modules complete in this genome:
  Lactosylceramide biosynthesis (M00066)
  Sphingosine biosynthesis (M00099)
  Ceramide biosynthesis (M00094)
